CTP biosynthesis via de novo pathway in Galliscardovia ingluviei

Class: Pyrimidine metabolism. Proteins placed by automatic annotation (unreviewed entries).

Sub-pathway: UDP from UMP (UMPK route)
Step 1 of 1: UMP kinase (EC 2.7.4.22). Genes: pyrH (GCM10007377_05590, A0A8J3AGD3)
  UMP + ATP = UDP + ADP [RHEA:24400]

Sub-pathway: CTP from UDP
Step 2 of 2: CTP synthase (glutamine hydrolyzing) (EC 6.3.4.2). Genes: pyrG (GCM10007377_06520, A0A8J3EW03)
  UTP + L-glutamine + ATP + H2O = CTP + L-glutamate + ADP + phosphate + 2 H(+) [RHEA:26426]
  UTP + NH4(+) + ATP = CTP + ADP + phosphate + 2 H(+) [RHEA:16597]
  L-glutamine + H2O = L-glutamate + NH4(+) [RHEA:15889]
